# Penicillin and cephalosporin biosynthesis - Pseudoduganella chitinolytica
KEGG pathway tct00311
Organism: Pseudoduganella chitinolytica (Prokaryotes > Bacteria > Betaproteobacteria > Pseudoduganella)
Genes are placed on KEGG's reference pathway by orthology. The organism may not use every step.
Class: Metabolism > Biosynthesis of other secondary metabolites

Penicillins (Penams) and cephalosporins (cephems) are beta-lactam antibiotics containing 6-aminopenicillanate (6-APA) and 7-aminocephalosporanate (7-ACA) nuclei, respectively. 6-APA and 7-ACA are key intermediates for a variety of semisynthetic penicillin and cephalosporin derivatives. Penicillins are produced only by fungi, while cephalosporins (including cephamycins) are produced by fungi and bacteria. Both antibiotics are synthesized from L-2-aminoadipate, L-cysteine and L-valine through a common pathway. It starts with the condensation of these three amino acids by the non-ribosomal peptide synthetase to form the tripeptide delta-(L-2-aminoadipyl)-L-cysteinyl-D-valine (ACV). The linear ACV tripeptide is then converted to bicyclic isopenicillin N by isopenicillin N synthase, in which the beta-lactam ring is formed. Isopenicillin N is the branch point of penicillin and cephalosporin pathways.

Reactions:
- Penicillin => 6-Aminopenicillanate. Penicillin + H2O <=> Carboxylate + 6-Aminopenicillanate (R02170, EC 3.5.1.11). Catalysed by penicillin G amidase: PX653_03925.
- Penicillin => Penicilloic acid. Penicillin + H2O <=> Penicilloic acid (R06363, EC 3.5.2.6). Catalysed by beta-lactamase class A: bla (PX653_09935).
